Nonribosomal peptide structures - Nonomuraea phyllanthi
KEGG pathway now01054
Organism: Nonomuraea phyllanthi (Prokaryotes > Bacteria > Actinomycetota > Nonomuraea)
The steps and any description are KEGG's general ones. This genome's genes are matched to them by orthology.
Class: Metabolism > Metabolism of terpenoids and polyketides

Genes:
GBF35_15560: amino acid racemase [K01779; EC 5.1.1.13]
GBF35_20825: amino acid racemase [K01779; EC 5.1.1.13]
